Pathway: Benzoate degradation - Fontisubflavum oceani
KEGG pathway rhoc00362
Organism: Fontisubflavum oceani (Prokaryotes > Bacteria > Alphaproteobacteria > Fontisubflavum)
Projected from a reference pathway through KEGG orthologs, so not all of it need apply to this organism.
Class: Metabolism > Xenobiotics biodegradation and metabolism

[Reactions]
* 2-Oxo-2,3-dihydrofuran-5-acetate => 3-Oxoadipate. 2-Oxo-2,3-dihydrofuran-5-acetate + H2O <=> 3-Oxoadipate (R02991, EC 3.1.1.24). Catalysed by 3-oxoadipate enol-lactonase: pcaD (QTA57_11760).
* Cyclohexane-1-carboxylate => trans-4-Hydroxycyclohexanecarboxylate. Cyclohexane-1-carboxylate + 2 Reduced ferredoxin + Oxygen + 2 H+ <=> trans-4-Hydroxycyclohexanecarboxylate + 2 Oxidized ferredoxin + H2O (R13327, EC 1.14.15.40). Catalysed by 3-phenylpropionate/trans-cinnamate dioxygenase ferredoxin reductase component: QTA57_05915; ferredoxin, 2Fe-2S: QTA57_09770.
* Catechol => 2-Hydroxymuconate semialdehyde. Catechol + Oxygen <=> 2-Hydroxymuconate semialdehyde (R00816, EC 1.13.11.2). Catalysed by catechol 2,3-dioxygenase: QTA57_01690.
* 3-Oxoadipyl-CoA => Succinyl-CoA + Acetyl-CoA. Succinyl-CoA + Acetyl-CoA <=> CoA + 3-Oxoadipyl-CoA (R00829, EC 2.3.1.174). Catalysed by 3-oxoadipyl-CoA thiolase: pcaF (QTA57_10090).
* 3,4-Dihydroxybenzoate => 3-Carboxy-cis,cis-muconate. 3,4-Dihydroxybenzoate + Oxygen <=> 3-Carboxy-cis,cis-muconate (R01631, EC 1.13.11.3). Catalysed by protocatechuate 3,4-dioxygenase, alpha subunit: pcaG (QTA57_15935).
* 3-Carboxy-cis,cis-muconate => 2-Carboxy-2,5-dihydro-5-oxofuran-2-acetate. 2-Carboxy-2,5-dihydro-5-oxofuran-2-acetate <=> 3-Carboxy-cis,cis-muconate (R03307, EC 5.5.1.2). Catalysed by 3-carboxy-cis,cis-muconate cycloisomerase: QTA57_11755.
* 2-Carboxy-2,5-dihydro-5-oxofuran-2-acetate <=> 2-Oxo-2,3-dihydrofuran-5-acetate. 2-Carboxy-2,5-dihydro-5-oxofuran-2-acetate <=> 2-Oxo-2,3-dihydrofuran-5-acetate + CO2 (R03470, EC 4.1.1.44). Catalysed by 4-carboxymuconolactone decarboxylase: QTA57_00140, QTA57_12115, pcaC (QTA57_15945).
* Parapyruvate => Pyruvate. Parapyruvate <=> 2 Pyruvate (R00008, EC 4.1.3.17). Catalysed by 4-hydroxy-4-methyl-2-oxoglutarate aldolase: QTA57_02250.
* 4-Hydroxybenzoate <=> 3,4-Dihydroxybenzoate. 4-Hydroxybenzoate + Oxygen + NADPH + H+ <=> 3,4-Dihydroxybenzoate + NADP+ + H2O (R01298, EC 1.14.13.2). Catalysed by p-hydroxybenzoate 3-monooxygenase: pobA (QTA57_15950).
* 4-Hydroxybenzoyl-CoA => 4-Hydroxybenzoate. 4-Hydroxybenzoyl-CoA + H2O <=> 4-Hydroxybenzoate + CoA (R01301, EC 3.1.2.23). Catalysed by 4-hydroxybenzoyl-CoA thioesterase: QTA57_10080.
* Pimeloyl-CoA => 6-Carboxyhex-2-enoyl-CoA. Pimeloyl-CoA + NAD+ <=> 6-Carboxyhex-2-enoyl-CoA + NADH + H+ (R05311, EC 1.3.1.62). Catalysed by pimeloyl-CoA dehydrogenase large subunit: QTA57_17740.
* 3-Hydroxypimeloyl-CoA => 3-Oxopimeloyl-CoA. 3-Hydroxypimeloyl-CoA + NAD+ <=> 3-Oxopimeloyl-CoA + NADH + H+ (R05305, EC 1.1.1.35). Catalysed by 3-hydroxyacyl-CoA dehydrogenase / enoyl-CoA hydratase / 3-hydroxybutyryl-CoA epimerase: QTA57_00590; 3-hydroxyacyl-CoA dehydrogenase: QTA57_10040.
* Glutaryl-CoA => Crotonoyl-CoA. Glutaryl-CoA + Electron-transferring flavoprotein <=> Crotonoyl-CoA + Reduced electron-transferring flavoprotein + CO2 (R02488, EC 1.3.8.6). Catalysed by glutaryl-CoA dehydrogenase: QTA57_10045.
* Crotonoyl-CoA => (S)-3-Hydroxybutanoyl-CoA. (S)-3-Hydroxybutanoyl-CoA <=> Crotonoyl-CoA + H2O (R03026, EC 4.2.1.17). Catalysed by 3-hydroxyacyl-CoA dehydrogenase / enoyl-CoA hydratase / 3-hydroxybutyryl-CoA epimerase: QTA57_00590.
* (S)-3-Hydroxybutanoyl-CoA => Acetoacetyl-CoA. (S)-3-Hydroxybutanoyl-CoA + NADP+ <=> Acetoacetyl-CoA + NADPH + H+ (R01976, EC 1.1.1.157). Catalysed by 3-hydroxybutyryl-CoA dehydrogenase: QTA57_00620, QTA57_07160.
* Acetoacetyl-CoA => Acetyl-CoA. 2 Acetyl-CoA <=> CoA + Acetoacetyl-CoA (R00238, EC 2.3.1.9). Catalysed by acetyl-CoA C-acetyltransferase: QTA57_00585, QTA57_00605, QTA57_04095, QTA57_06795.
* 4-Carboxy-4-hydroxy-2-oxoadipate <=> Oxaloacetate + Pyruvate (R00350, EC 4.1.3.17). Catalysed by 4-hydroxy-4-methyl-2-oxoglutarate aldolase: QTA57_02250.
* 3-Sulfocatechol => 2-Hydroxymuconate. 3-Sulfocatechol + Oxygen + H2O <=> 2-Hydroxymuconate + Sulfite (R07795, EC 1.13.11.2). Catalysed by catechol 2,3-dioxygenase: QTA57_01690.
